Organism: Thauera phenylacetica B4P. Proteins placed by automatic annotation (unreviewed entries).

Member: glucose-1-phosphate adenylyltransferase (EC 2.7.7.27). Genes: glgC (C667_11507, N6ZR13)
  alpha-D-glucose 1-phosphate + ATP + H(+) = ADP-alpha-D-glucose + diphosphate [RHEA:12120]
Member: starch synthase (EC 2.4.1.21). Genes: glgA (C667_11502, N6YRL7)
  [(1->4)-alpha-D-glucosyl](n) + ADP-alpha-D-glucose = [(1->4)-alpha-D-glucosyl](n+1) + ADP + H(+) [RHEA:18189]
Other members. Genes: glgB (C667_14784, N6ZP26)

Pathway: glycogen biosynthesis (glycan biosynthesis) in Thauera phenylacetica B4P.
